A KEGG organism pathway
Organism: Vulcanisaeta distributa (Prokaryotes > Archaea > Thermoproteota > Vulcanisaeta)
The steps and any description are KEGG's general ones. This genome's genes are matched to them by orthology.

Reactions:
  3-Oxo-OPC8-CoA => OPC6-CoA. OPC6-CoA + Acetyl-CoA <=> CoA + 3-Oxo-OPC8-CoA (R07891, EC 2.3.1.16). Catalysed by acetyl-CoA acyltransferase: Vdis_2251.
  3-Oxo-OPC6-CoA => OPC4-CoA. OPC4-CoA + Acetyl-CoA <=> CoA + 3-Oxo-OPC6-CoA (R07895, EC 2.3.1.16). Catalysed by acetyl-CoA acyltransferase: Vdis_2251.
  3-Oxo-OPC4-CoA => (+)-7-Isojasmonic acid CoA. (+)-7-Isojasmonic acid CoA + Acetyl-CoA <=> CoA + 3-Oxo-OPC4-CoA (R07899, EC 2.3.1.16). Catalysed by acetyl-CoA acyltransferase: Vdis_2251.

Name of this pathway: alpha-Linolenic acid metabolism - Vulcanisaeta distributa
KEGG pathway vdi00592
Class: Metabolism > Lipid metabolism
